IMP biosynthesis via salvage pathway in Shimia litoralis

Class: Purine metabolism. Proteins placed by automatic annotation (unreviewed entries).

Sub-pathway: IMP from hypoxanthine
Step 1 of 1: hypoxanthine phosphoribosyltransferase (EC 2.4.2.8). Genes: hpt (FAP39_07515, A0A4U7N6E0)
  GMP + diphosphate = guanine + 5-phospho-alpha-D-ribose 1-diphosphate [RHEA:25424]
  IMP + diphosphate = hypoxanthine + 5-phospho-alpha-D-ribose 1-diphosphate [RHEA:17973]
